UMP biosynthesis via salvage pathway in Papilio xuthus

Class: Pyrimidine metabolism. Proteins placed by automatic annotation (unreviewed entries).

Sub-pathway: UMP from uridine
Step 1 of 1: uridine/cytidine kinase (EC 2.7.1.48). Genes: RR46_08859 (A0A194PW89), RR46_09061 (A0A194PWM0)
  cytidine + ATP = CMP + ADP + H(+) [RHEA:24674]
  uridine + ATP = UMP + ADP + H(+) [RHEA:16825]
